Organism: Calamus simplicifolius
Source: MapMan bin assignment (PLAZA 5.0)

Genes assigned to this bin (1):
- CALSI_Maker00039327

MapMan bin: Protein homeostasis > proteolysis > serine-type peptidase activities > chloroplast Clp-type protease complex > adaptor component ClpF
Identifier: 19.4.2.9.7
Parent bin: Protein homeostasis > proteolysis > serine-type peptidase activities > chloroplast Clp-type protease complex
